Type IVB secretion/DNA transfer system in Candidatus Sumerlaea chitinivorans

Genome GCA_003290465.1 (Other_Bacteria); 1 of 7 orthologous groups present.

- DotG, Type IVB secretion/DNA transfer system protein DotG/IcmE, contains pentapeptide repeats (COG1357): BRCON_0043 (AXA34820.1, 208 aa)
Not found in this genome: DotC (COG6034), DotD (COG6035), DotE (COG6036), DotF (COG6037), DotH (COG6038), DotN (COG6039)
